A KEGG organism pathway
Organism: Streptomyces fagopyri (Prokaryotes > Bacteria > Actinomycetota > Streptomyces)
The steps and any description are KEGG's general ones. This genome's genes are matched to them by orthology.

[Reaction sequence 1]
Step 1: Pyruvate + Thiamin diphosphate => 2-(alpha-Hydroxyethyl)thiamine diphosphate. Pyruvate + Thiamin diphosphate <=> 2-(alpha-Hydroxyethyl)thiamine diphosphate + CO2 (R00014, EC 1.2.4.1). Catalysed by pyruvate dehydrogenase E1 component: aceE (GFH48_27770), aceE (GFH48_29035), aceE (GFH48_38645).
Step 2: 2-(alpha-Hydroxyethyl)thiamine diphosphate + Enzyme N6-(lipoyl)lysine <=> [Dihydrolipoyllysine-residue acetyltransferase] S-acetyldihydrolipoyllysine + Thiamin diphosphate (R03270, EC 1.2.4.1). Catalysed by pyruvate dehydrogenase E1 component: aceE.
Step 3: [Dihydrolipoyllysine-residue acetyltransferase] S-acetyldihydrolipoyllysine <=> Acetyl-CoA + Enzyme N6-(dihydrolipoyl)lysine. Acetyl-CoA + Enzyme N6-(dihydrolipoyl)lysine <=> CoA + [Dihydrolipoyllysine-residue acetyltransferase] S-acetyldihydrolipoyllysine (R02569, EC 2.3.1.12). Catalysed by pyruvate dehydrogenase E2 component (dihydrolipoyllysine-residue acetyltransferase): sucB (GFH48_29045).
  Alternative to steps 1-3: Pyruvate => Acetyl-CoA. Pyruvate + CoA + NAD+ <=> Acetyl-CoA + CO2 + NADH + H+ (R00209, EC 1.2.1.104). Catalysed by pyruvate dehydrogenase E1 component: aceE; dihydrolipoyl dehydrogenase: lpdA (GFH48_05975), lpdA (GFH48_29050); pyruvate dehydrogenase E2 component (dihydrolipoyllysine-residue acetyltransferase): sucB. Alternatively: 2 Reduced ferredoxin + Acetyl-CoA + CO2 + 2 H+ <=> 2 Oxidized ferredoxin + Pyruvate + CoA (R01196, EC 1.2.7.11). Catalysed by 2-oxoglutarate/2-oxoacid ferredoxin oxidoreductase subunit alpha: GFH48_17775; 2-oxoglutarate/2-oxoacid ferredoxin oxidoreductase subunit beta: GFH48_17780.
Step 4: Enzyme N6-(dihydrolipoyl)lysine <=> Enzyme N6-(lipoyl)lysine. Enzyme N6-(dihydrolipoyl)lysine + NAD+ <=> Enzyme N6-(lipoyl)lysine + NADH + H+ (R07618, EC 1.8.1.4). Catalysed by dihydrolipoyl dehydrogenase: lpdA.

[Reaction sequence 2]
Step 1: Acetyl-CoA <=> Acetyl phosphate. Acetyl-CoA + Orthophosphate <=> CoA + Acetyl phosphate (R00230, EC 2.3.1.8). Catalysed by phosphate acetyltransferase: GFH48_13855.
Step 2: Acetyl phosphate <=> Acetate. ATP + Acetate <=> ADP + Acetyl phosphate (R00315, EC 2.7.2.1). Catalysed by acetate kinase: GFH48_13860.

[Reaction sequence 3]
Step 1: Phosphoenolpyruvate + CO2 => Oxaloacetate. Orthophosphate + Oxaloacetate <=> H2O + Phosphoenolpyruvate + CO2 (R00345, EC 4.1.1.31). Catalysed by phosphoenolpyruvate carboxylase: GFH48_23815.
Step 2: Oxaloacetate <=> (S)-Malate. (S)-Malate + NAD+ <=> Oxaloacetate + NADH + H+ (R00342, EC 1.1.1.37). Catalysed by malate dehydrogenase: GFH48_16865.

[Further reactions]
  Pyruvate <=> Phosphoenolpyruvate. ATP + Pyruvate + Orthophosphate <=> AMP + Phosphoenolpyruvate + Diphosphate (R00206, EC 2.7.9.1). Catalysed by pyruvate, orthophosphate dikinase: GFH48_27370.
  Phosphoenolpyruvate => Pyruvate. ATP + Pyruvate <=> ADP + Phosphoenolpyruvate (R00200, EC 2.7.1.40). Catalysed by pyruvate kinase: pyk (GFH48_13865), pyk (GFH48_29970).
  Acetyl phosphate => Acetate. Acetyl phosphate + H2O <=> Acetate + Orthophosphate (R00317, EC 3.6.1.7). Catalysed by acylphosphatase: GFH48_12980.
  Acetate <=> Acetyl-CoA. ATP + Acetate + CoA <=> ADP + Acetyl-CoA + Orthophosphate (R00229, EC 6.2.1.13). Catalysed by acetate---CoA ligase (ADP-forming): GFH48_23055.
  Acetate <=> Acetyl adenylate. ATP + Acetate <=> Diphosphate + Acetyl adenylate (R00316, EC 6.2.1.1). Catalysed by acetyl-CoA synthetase: GFH48_04645, GFH48_10385, acs (GFH48_19210).
  Acetyl adenylate <=> Acetyl-CoA. Acetyl adenylate + CoA <=> AMP + Acetyl-CoA (R00236, EC 6.2.1.1). Catalysed by acetyl-CoA synthetase: GFH48_04645, GFH48_10385, acs.
  Acetyl-CoA => Acetoacetyl-CoA. 2 Acetyl-CoA <=> CoA + Acetoacetyl-CoA (R00238, EC 2.3.1.9). Catalysed by acetyl-CoA C-acetyltransferase: GFH48_04700, GFH48_08255, GFH48_13970, GFH48_24095, GFH48_28200, GFH48_29865, GFH48_37085.
  Acetyl-CoA => (S)-Malate. (S)-Malate + CoA <=> Acetyl-CoA + H2O + Glyoxylate (R00472, EC 2.3.3.9). Catalysed by malate synthase: GFH48_10230.
  (S)-Malate <=> Pyruvate. (S)-Malate + NAD+ <=> Pyruvate + CO2 + NADH + H+ (R00214, EC 1.1.1.38). Catalysed by malate dehydrogenase (oxaloacetate-decarboxylating): maeA (GFH48_07085), GFH48_14670, GFH48_24860.
  Pyruvate => Oxaloacetate. ATP + Pyruvate + HCO3- <=> ADP + Orthophosphate + Oxaloacetate (R00344, EC 6.4.1.1). Catalysed by pyruvate carboxylase: GFH48_35510.
  Pyruvate => Acetate. Pyruvate + Ubiquinone + H2O <=> Acetate + Ubiquinol + CO2 (R03145, EC 1.2.5.1). Catalysed by pyruvate dehydrogenase (quinone): GFH48_10580.
  Acetyl-CoA => Malonyl-CoA. ATP + Acetyl-CoA + HCO3- <=> ADP + Orthophosphate + Malonyl-CoA (R00742, EC 6.4.1.2). Catalysed by acetyl-CoA/propionyl-CoA/long-chain acyl-CoA carboxylase, biotin carboxylase, biotin carboxyl carrier protein: GFH48_16280, GFH48_20465.
  Acetyl-CoA => alpha-Isopropylmalate. alpha-Isopropylmalate + CoA <=> Acetyl-CoA + 3-Methyl-2-oxobutanoic acid + H2O (R01213, EC 2.3.3.13). Catalysed by 2-isopropylmalate synthase: GFH48_02905, GFH48_13305, leuA (GFH48_27205).
  Phosphoenolpyruvate => Pyruvate. Nucleoside triphosphate + Pyruvate <=> NDP + Phosphoenolpyruvate (R02320, EC 2.7.1.40). Catalysed by pyruvate kinase: pyk.
  Oxaloacetate <=> Phosphoenolpyruvate. GTP + Oxaloacetate <=> GDP + Phosphoenolpyruvate + CO2 (R00431, EC 4.1.1.32). Catalysed by phosphoenolpyruvate carboxykinase (GTP): GFH48_15995.
  Oxaloacetate <=> Phosphoenolpyruvate. ITP + Oxaloacetate <=> IDP + Phosphoenolpyruvate + CO2 (R00726, EC 4.1.1.32). Catalysed by phosphoenolpyruvate carboxykinase (GTP): GFH48_15995.
  (S)-Malate <=> Fumarate. (S)-Malate <=> Fumarate + H2O (R01082, EC 4.2.1.2). Catalysed by fumarate hydratase, class I: GFH48_15690; fumarate hydratase, class II: fumC (GFH48_07090), GFH48_15705.
  (S)-Lactate => Acetate. (S)-Lactate + Oxygen <=> Acetate + CO2 + H2O (R00319, EC 1.13.12.4). Catalysed by lactate 2-monooxygenase: GFH48_05230.
  Ethanol <=> Acetaldehyde. Ethanol + NADP+ <=> Acetaldehyde + NADPH + H+ (R00746, EC 1.1.1.2). Catalysed by alcohol dehydrogenase (NADP+): GFH48_16160.
  Acetaldehyde <=> Acetate. Acetaldehyde + NAD+ + H2O <=> Acetate + NADH + H+ (R00710, EC 1.2.1.3). Catalysed by aldehyde dehydrogenase (NAD+): GFH48_16330, GFH48_18780, GFH48_28260, GFH48_31770, GFH48_34730, GFH48_37430.
  Acetaldehyde <=> Acetate. Acetaldehyde + NADP+ + H2O <=> Acetate + NADPH + H+ (R00711, EC 1.2.1.-). Catalysed by aldehyde dehydrogenase: GFH48_35290.
  Ethanol <=> Acetaldehyde. Ethanol + NAD+ <=> Acetaldehyde + NADH + H+ (R00754, EC 1.1.1.1). Catalysed by alcohol dehydrogenase: GFH48_01480, GFH48_04740; S-(hydroxymethyl)glutathione dehydrogenase / alcohol dehydrogenase: GFH48_28360, GFH48_31775; alcohol dehydrogenase, propanol-preferring: GFH48_33840, GFH48_34570, GFH48_37590.
  (R)-S-Lactoylglutathione => (R)-Lactate. (R)-S-Lactoylglutathione + H2O <=> Glutathione + (R)-Lactate (R01736, EC 3.1.2.6). Catalysed by hydroxyacylglutathione hydrolase: GFH48_04815, GFH48_32985.
  Methylglyoxal => (R)-Lactate. (R)-Lactate <=> Methylglyoxal + H2O (R09796, EC 4.2.1.130). Catalysed by D-lactate dehydratase / protein deglycase: hchA (GFH48_36620).
  (R)-S-Lactoylglutathione <=> Methylglyoxal. (R)-S-Lactoylglutathione <=> Glutathione + Methylglyoxal (R02530, EC 4.4.1.5). Catalysed by lactoylglutathione lyase: GFH48_04650, GFH48_26445.

[Compounds on the reference map, across all species]
Pyruvate; Acetyl-CoA; Acetate; Oxaloacetate; Succinate; Formate; Thiamin diphosphate; Phosphoenolpyruvate; Malonyl-CoA; Acetaldehyde; Fumarate; (S)-Malate; (S)-Lactate; Acetyl phosphate; (R)-Lactate; Acetoacetyl-CoA; (S)-Lactaldehyde; Ethanol; Methylglyoxal; (R)-Lactaldehyde; (R)-2-Hydroxybutane-1,2,4-tricarboxylate; (R)-2-Ethylmalate; alpha-Isopropylmalate; Acetylenedicarboxylate; (R)-S-Lactoylglutathione; 2-Hydroxyethylenedicarboxylate; 2-(alpha-Hydroxyethyl)thiamine diphosphate; Acetyl adenylate; 2-Propylmalate; Enzyme N6-(lipoyl)lysine; Enzyme N6-(dihydrolipoyl)lysine; [Dihydrolipoyllysine-residue acetyltransferase] S-acetyldihydrolipoyllysine

The pathway described above: Pyruvate metabolism - Streptomyces fagopyri
KEGG pathway sfy00620
Class: Metabolism > Carbohydrate metabolism

[Modules complete in this genome]
  Phosphate acetyltransferase-acetate kinase pathway, acetyl-CoA => acetate (M00579)
  CAM (Crassulacean acid metabolism), dark (M00168)
  Pyruvate oxidation, pyruvate => acetyl-CoA (M00307)

[Related pathways]
  Glycolysis / Gluconeogenesis; Citrate cycle (TCA cycle); Fatty acid biosynthesis; Alanine, aspartate and glutamate metabolism; Glycine, serine and threonine metabolism; Valine, leucine and isoleucine biosynthesis; Lysine biosynthesis; Glyoxylate and dicarboxylate metabolism; Propanoate metabolism; Butanoate metabolism; Nicotinate and nicotinamide metabolism; Biosynthesis of type II polyketide backbone; Biosynthesis of enediyne antibiotics
